# INHBB
Organism: Canis lupus familiaris

Receptors in cell-cell communication lists:
ACVR1: listed by ConnectomeDB2025; inferred from the human pair; PMID 32515349
ACVR1B: listed by ConnectomeDB2025; inferred from the human pair; PMID 11266516, 15196700
ACVR1C: listed by ConnectomeDB2025; inferred from the human pair; PMID 15196700
ACVR2A: listed by ConnectomeDB2025; inferred from the human pair; PMID 15196700, 28126904, 35643319, 9872992
ACVR2B: listed by ConnectomeDB2025; inferred from the human pair; PMID 9202237
BMPR2: listed by ConnectomeDB2025; inferred from the human pair; PMID 28126904, 35643319
TGFBR3: listed by ConnectomeDB2025; inferred from the human pair; PMID 10746731
TGFBR3L: listed by ConnectomeDB2025; inferred from the human pair; PMID 34910520